Organism: Hallella multisaccharivorax DSM 17128. Proteins placed by automatic annotation (unreviewed entries).

Sub-pathway: CDP-diacylglycerol from sn-glycerol 3-phosphate
Step 3 of 3: phosphatidate cytidylyltransferase (EC 2.7.7.41). Genes: Premu_2602 (F8NBJ4)
  a 1,2-diacyl-sn-glycero-3-phosphate + CTP + H(+) = a CDP-1,2-diacyl-sn-glycerol + diphosphate [RHEA:16229]

Pathway: CDP-diacylglycerol biosynthesis (phospholipid metabolism) in Hallella multisaccharivorax DSM 17128.
